Pathway: Glycolysis / Gluconeogenesis - Micromonospora sagamiensis
KEGG pathway msag00010
Organism: Micromonospora sagamiensis (Prokaryotes > Bacteria > Actinomycetota > Micromonospora)
Projected from a reference pathway through KEGG orthologs, so not all of it need apply to this organism.
Class: Metabolism > Carbohydrate metabolism

## Glycolysis (Embden-Meyerhof pathway), glucose => pyruvate (module M00001, complete in this genome)
Step 1: alpha-D-Glucose => alpha-D-Glucose 6-phosphate. ATP + alpha-D-Glucose <=> ADP + alpha-D-Glucose 6-phosphate (R01786, EC 2.7.1.2). Catalysed by glucokinase: GCM10017556_07670, GCM10017556_20380. Alternatively: Polyphosphate + alpha-D-Glucose <=> Polyphosphate + alpha-D-Glucose 6-phosphate (R02189, EC 2.7.1.63). Catalysed by polyphosphate glucokinase: GCM10017556_18740.
Step 2: alpha-D-Glucose 6-phosphate <=> D-Fructose 6-phosphate (R13199, EC 5.3.1.9). Catalysed by glucose-6-phosphate isomerase: pgi (GCM10017556_05470); glucose-6-phosphate isomerase, archaeal: pgiA (GCM10017556_04460).
Step 3: D-Fructose 6-phosphate => D-Fructose 1,6-bisphosphate. ATP + D-Fructose 6-phosphate <=> ADP + D-Fructose 1,6-bisphosphate (R00756, EC 2.7.1.11). Catalysed by 6-phosphofructokinase 2: GCM10017556_04510; ATP-dependent phosphofructokinase / diphosphate-dependent phosphofructokinase: pfk (GCM10017556_07550).
Step 4: D-Fructose 1,6-bisphosphate <=> Glycerone phosphate + D-Glyceraldehyde 3-phosphate (R01068, EC 4.1.2.13). Catalysed by fructose-bisphosphate aldolase, class II: fbaA (GCM10017556_04400), fba (GCM10017556_27540).
Step 5: Glycerone phosphate <=> D-Glyceraldehyde 3-phosphate. D-Glyceraldehyde 3-phosphate <=> Glycerone phosphate (R01015, EC 5.3.1.1). Catalysed by triosephosphate isomerase (TIM): tpiA (GCM10017556_05520).
Step 6: D-Glyceraldehyde 3-phosphate <=> 3-Phospho-D-glyceroyl phosphate. D-Glyceraldehyde 3-phosphate + Orthophosphate + NAD+ <=> 3-Phospho-D-glyceroyl phosphate + NADH + H+ (R01061, EC 1.2.1.12). Catalysed by glyceraldehyde 3-phosphate dehydrogenase (phosphorylating): gapA (GCM10017556_05540).
Step 7: 3-Phospho-D-glyceroyl phosphate <=> 3-Phospho-D-glycerate. ATP + 3-Phospho-D-glycerate <=> ADP + 3-Phospho-D-glyceroyl phosphate (R01512, EC 2.7.2.3). Catalysed by phosphoglycerate kinase: pgk (GCM10017556_05530).
Step 8: 3-Phospho-D-glycerate <=> 2-Phospho-D-glycerate. 2-Phospho-D-glycerate <=> 3-Phospho-D-glycerate (R01518, EC 5.4.2.11). Catalysed by 2,3-bisphosphoglycerate-dependent phosphoglycerate mutase: gpmA (GCM10017556_19290).
Step 9: 2-Phospho-D-glycerate <=> Phosphoenolpyruvate. 2-Phospho-D-glycerate <=> Phosphoenolpyruvate + H2O (R00658, EC 4.2.1.11). Catalysed by enolase 1/2/3: eno1 (GCM10017556_34320).
Step 10: Phosphoenolpyruvate => Pyruvate. ATP + Pyruvate <=> ADP + Phosphoenolpyruvate (R00200, EC 2.7.1.40). Catalysed by pyruvate kinase: pyk (GCM10017556_06220).

## Gluconeogenesis, oxaloacetate => fructose-6P (module M00003, complete in this genome)
Step 1: Oxaloacetate => Phosphoenolpyruvate. GTP + Oxaloacetate <=> GDP + Phosphoenolpyruvate + CO2 (R00431, EC 4.1.1.32). Catalysed by phosphoenolpyruvate carboxykinase (GTP): pckG (GCM10017556_33960). Alternatively: ITP + Oxaloacetate <=> IDP + Phosphoenolpyruvate + CO2 (R00726, EC 4.1.1.32). Catalysed by phosphoenolpyruvate carboxykinase (GTP): pckG.
Step 2: Phosphoenolpyruvate <=> 2-Phospho-D-glycerate. Reaction R00658 (eno1), as in step 9 of module M00001.
Step 3: 2-Phospho-D-glycerate <=> 3-Phospho-D-glycerate. Reaction R01518 (gpmA), as in step 8 of module M00001.
Step 4: 3-Phospho-D-glycerate <=> 3-Phospho-D-glyceroyl phosphate. Reaction R01512 (pgk), as in step 7 of module M00001.
Step 5: 3-Phospho-D-glyceroyl phosphate <=> D-Glyceraldehyde 3-phosphate. Reaction R01061 (gapA), as in step 6 of module M00001.
Step 6: D-Glyceraldehyde 3-phosphate <=> Glycerone phosphate. Reaction R01015 (tpiA), as in step 5 of module M00001.
Step 7: Glycerone phosphate + D-Glyceraldehyde 3-phosphate <=> D-Fructose 1,6-bisphosphate. Reaction R01068 (fbaA, fba), as in step 4 of module M00001.
Step 8: D-Fructose 1,6-bisphosphate => D-Fructose 6-phosphate. D-Fructose 1,6-bisphosphate + H2O <=> D-Fructose 6-phosphate + Orthophosphate (R00762, EC 3.1.3.11). Catalysed by fructose-1,6-bisphosphatase II: glpX (GCM10017556_34130).

## Pyruvate oxidation, pyruvate => acetyl-CoA (module M00307, complete in this genome)
Step 1: Pyruvate + Thiamin diphosphate => 2-(alpha-Hydroxyethyl)thiamine diphosphate. Pyruvate + Thiamin diphosphate <=> 2-(alpha-Hydroxyethyl)thiamine diphosphate + CO2 (R00014, EC 1.2.4.1). Catalysed by pyruvate dehydrogenase E1 component: aceE (GCM10017556_09200), GCM10017556_38550.
Step 2: 2-(alpha-Hydroxyethyl)thiamine diphosphate + Enzyme N6-(lipoyl)lysine <=> [Dihydrolipoyllysine-residue acetyltransferase] S-acetyldihydrolipoyllysine + Thiamin diphosphate (R03270, EC 1.2.4.1). Catalysed by pyruvate dehydrogenase E1 component: aceE, GCM10017556_38550.
Step 3: [Dihydrolipoyllysine-residue acetyltransferase] S-acetyldihydrolipoyllysine <=> Acetyl-CoA + Enzyme N6-(dihydrolipoyl)lysine. Acetyl-CoA + Enzyme N6-(dihydrolipoyl)lysine <=> CoA + [Dihydrolipoyllysine-residue acetyltransferase] S-acetyldihydrolipoyllysine (R02569, EC 2.3.1.12). Catalysed by pyruvate dehydrogenase E2 component (dihydrolipoyllysine-residue acetyltransferase): GCM10017556_08240.
- Alternative to steps 1-3: Pyruvate => Acetyl-CoA. Pyruvate + CoA + NAD+ <=> Acetyl-CoA + CO2 + NADH + H+ (R00209, EC 1.2.1.104). Catalysed by pyruvate dehydrogenase E1 component: aceE, GCM10017556_38550; dihydrolipoyl dehydrogenase: pdhD (GCM10017556_08230); pyruvate dehydrogenase E2 component (dihydrolipoyllysine-residue acetyltransferase): GCM10017556_08240. Alternatively: 2 Reduced ferredoxin + Acetyl-CoA + CO2 + 2 H+ <=> 2 Oxidized ferredoxin + Pyruvate + CoA (R01196, EC 1.2.7.11). Catalysed by 2-oxoglutarate/2-oxoacid ferredoxin oxidoreductase subunit alpha: GCM10017556_31910; 2-oxoglutarate/2-oxoacid ferredoxin oxidoreductase subunit beta: GCM10017556_31900.
Step 4: Enzyme N6-(dihydrolipoyl)lysine <=> Enzyme N6-(lipoyl)lysine. Enzyme N6-(dihydrolipoyl)lysine + NAD+ <=> Enzyme N6-(lipoyl)lysine + NADH + H+ (R07618, EC 1.8.1.4). Catalysed by dihydrolipoyl dehydrogenase: pdhD.

## Further reactions
- alpha-D-Glucose <=> beta-D-Glucose (R01602, EC 5.1.3.3). Catalysed by aldose 1-epimerase: galM (GCM10017556_30880).
- beta-D-Glucose => beta-D-Glucose 6-phosphate. ATP + beta-D-Glucose <=> ADP + beta-D-Glucose 6-phosphate (R01600, EC 2.7.1.2). Catalysed by glucokinase: GCM10017556_07670, GCM10017556_20380.
- beta-D-Glucose => beta-D-Glucose 6-phosphate. Polyphosphate + beta-D-Glucose <=> Polyphosphate + beta-D-Glucose 6-phosphate (R02187, EC 2.7.1.63). Catalysed by polyphosphate glucokinase: GCM10017556_18740.
- alpha-D-Glucose 6-phosphate <=> beta-D-Glucose 6-phosphate (R02739, EC 5.3.1.9). Catalysed by glucose-6-phosphate isomerase: pgi; glucose-6-phosphate isomerase, archaeal: pgiA.
- alpha-D-Glucose 6-phosphate <=> beta-D-Fructose 6-phosphate (R02740, EC 5.3.1.9). Catalysed by glucose-6-phosphate isomerase: pgi; glucose-6-phosphate isomerase, archaeal: pgiA.
- D-Fructose 6-phosphate <=> D-Fructose 1,6-bisphosphate. Diphosphate + D-Fructose 6-phosphate <=> Orthophosphate + D-Fructose 1,6-bisphosphate (R00764, EC 2.7.1.90). Catalysed by ATP-dependent phosphofructokinase / diphosphate-dependent phosphofructokinase: pfk.
- Pyruvate <=> Phosphoenolpyruvate. ATP + Pyruvate + Orthophosphate <=> AMP + Phosphoenolpyruvate + Diphosphate (R00206, EC 2.7.9.1). Catalysed by pyruvate, orthophosphate dikinase: GCM10017556_10660, GCM10017556_23360.
- Acetate => Acetyl-CoA. ATP + Acetate + CoA <=> AMP + Diphosphate + Acetyl-CoA (R00235, EC 6.2.1.1). Catalysed by acetyl-CoA synthetase: acsA (GCM10017556_29940).
- Acetaldehyde <=> Acetate. Acetaldehyde + NAD+ + H2O <=> Acetate + NADH + H+ (R00710, EC 1.2.1.3). Catalysed by aldehyde dehydrogenase (NAD+): GCM10017556_33440, GCM10017556_51350.
- Acetaldehyde <=> Acetate. Acetaldehyde + NADP+ + H2O <=> Acetate + NADPH + H+ (R00711, EC 1.2.1.-). Catalysed by aldehyde dehydrogenase: GCM10017556_35330.
- Ethanol <=> Acetaldehyde. Ethanol + NAD+ <=> Acetaldehyde + NADH + H+ (R00754, EC 1.1.1.1). Catalysed by S-(hydroxymethyl)glutathione dehydrogenase / alcohol dehydrogenase: GCM10017556_51340; alcohol dehydrogenase, propanol-preferring: GCM10017556_31700, GCM10017556_43270, GCM10017556_47410.
- D-Glucose 1-phosphate <=> alpha-D-Glucose 6-phosphate (R00959, EC 5.4.2.2). Catalysed by phosphoglucomutase: GCM10017556_43850.

## Modules complete in this genome
- Glycolysis, core module involving three-carbon compounds (M00002)
- Gluconeogenesis, oxaloacetate => fructose-6P (M00003)
- Glycolysis (Embden-Meyerhof pathway), glucose => pyruvate (M00001)
- Pyruvate oxidation, pyruvate => acetyl-CoA (M00307)
